AGORA2 Salmonella enterica subsp enterica serovar Agona str 01 O 05: Vitamin B2 metabolism
Organism: Salmonella enterica subsp enterica serovar Agona str 01 O 05
14 reactions and 19 genes.

reaction | equation | compartment | EC | gene rule | PMID
DB4PS: 3,4-Dihydroxy-2-butanone-4-phosphate synthase | D-ribulose 5-phosphate(2-) => 3,4-dihydroxy-2-butanone 4-phosphate + Formate + H+ | cytosol | 4.1.99.12 | (SA01_RS17270 or WP_001176284.1) and SA01_RS25375 | -
RBFSa: riboflavin synthase | 4-(1-D-Ribitylamino)-5-aminouracil + 3,4-dihydroxy-2-butanone 4-phosphate => 6,7-Dimethyl-8-(1-D-ribityl)lumazine + 2 H2O + phosphate | cytosol | 2.5.1.9 | WP_001021372.1 or SA01_RS16625 | -
RBFSb: riboflavin synthase | 2 6,7-Dimethyl-8-(1-D-ribityl)lumazine => 4-(1-D-Ribitylamino)-5-aminouracil + Riboflavin | cytosol | 2.5.1.9 | SA01_RS09430 | -
RBF5PT: CTP:riboflavin 5-phosphotransferase | CTP + Riboflavin <=> CDP + FMN + H+ | cytosol | - | WP_000706466.1 | -
ACP1_FMN_: Acid Phosphatase (FMN) | FMN + H2O => phosphate + Riboflavin | cytosol | 3.1.3.2 | WP_000985574.1 or WP_000217910.1 | -
RBFK: Riboflavin Kinase | ATP + Riboflavin => ADP + FMN + H+ | cytosol | 2.7.1.26 | SA01_RS23610 and SA01_RS23610 | -
FMNAT: FMN Adenylyltransferase | ATP + FMN + H+ => FAD + Diphosphate | cytosol | 2.7.7.2 | SA01_RS23610 and SA01_RS23610 | -
FERO: Ferroxidase | 4 Fe2+ + 4 H+ + O2 => 4 Fe3+ + 2 H2O | cytosol | 1.16.3.1 | SA01_RS22825 | -
GTPCII: GTP cyclohydrolase II | GTP + 3 H2O => 2,5-Diamino-6-hydroxy-4-(5-phosphoribosylamino)-pyrimidine + Formate + 2 H+ + Diphosphate | cytosol | 3.5.4.25 | WP_001176284.1 or SA01_RS17270 | -
DHPPDA: diaminohydroxyphosphoribosylaminopyrimidine deaminase | 2,5-Diamino-6-hydroxy-4-(5-phosphoribosylamino)-pyrimidine + H2O + H+ => 5-Amino-6-(5-phosphoribosylamino)uracil + Ammonium | cytosol | 3.5.4.26 | SA01_RS16630 and SA01_RS16630 | -
APRAUR: 5-amino-6-(5-phosphoribosylamino)uracil reductase | 5-Amino-6-(5-phosphoribosylamino)uracil + H+ + NADPH => 5-Amino-6-(5-phosphoribitylamino)uracil + NADP+ | cytosol | 1.1.1.193 | SA01_RS16630 or SA01_RS16630 | -
PMDPHT: pyrimidine phosphatase | 5-Amino-6-(5-phosphoribitylamino)uracil + H2O => 4-(1-D-Ribitylamino)-5-aminouracil + phosphate | cytosol | 3.1.3.- | WP_000830109.1 | -
GTPDPK: GTP diphosphokinase | ATP + GTP => AMP + Guanosine 3-diphosphate 5-triphosphate + H+ | cytosol | 2.7.6.5 | SA01_RS07710 or SA01_RS22115 | -
NTD5_a: 5-Nucleotidase (dTMP) | H2O + NMN => phosphate + N-Ribosylnicotinamide | cytosol | 3.1.3.35, 3.1.3.5, 3.1.3.89 | (SA01_RS23555 or SA01_RS21530 or SA01_RS16250) or SA01_RS14615 | -

Genes: WP_000985574.1, WP_000217910.1, SA01_RS16630, SA01_RS17270, WP_001176284.1, SA01_RS25375, SA01_RS22825, SA01_RS23610, SA01_RS07710, SA01_RS22115, SA01_RS23555, SA01_RS21530, SA01_RS16250, SA01_RS14615, WP_000830109.1, WP_000706466.1, WP_001021372.1, SA01_RS16625, SA01_RS09430